Organism: Bacterioplanes sanyensis NV9, genome GCF_002237535.1 (Gammaproteobacteria); 10 of 11 orthologous groups of one pathway present.

- PrsA, Phosphoribosylpyrophosphate synthetase (COG0462; EC 2.7.6.1): CHH28_RS00185 (WP_269843690.1, 309 aa), CHH28_RS00400 (WP_233243682.1, 298 aa)
- HisG, ATP phosphoribosyltransferase (COG0040; EC 2.4.2.17): CHH28_RS08690 (WP_094059941.1, 216 aa)
- HisI2, Phosphoribosyl-ATP pyrophosphohydrolase (COG0140; EC 3.6.1.31): CHH28_RS02485 (WP_094058822.1, 110 aa)
- HisI1, Phosphoribosyl-AMP cyclohydrolase (COG0139; EC 3.5.4.19): CHH28_RS02480 (WP_094058821.1, 126 aa)
- HisA, Phosphoribosylformimino-5-aminoimidazole carboxamide ribonucleotide (ProFAR) isomerase (COG0106; EC 5.3.1.16): CHH28_RS01720 (WP_094058690.1, 248 aa)
- HisF, Imidazole glycerol-phosphate, synthase subunit (COG0107; EC 4.3.2.10): CHH28_RS01715 (WP_094058689.1, 254 aa)
- HisH, Imidazole glycerol-phosphate synthase, glutamine amidotransferase subunit (COG0118; EC 4.3.2.10): CHH28_RS01725 (WP_094061947.1, 213 aa)
- HisB2, Imidazole glycerol-phosphate dehydratase (COG0131; EC 4.2.1.19): CHH28_RS01730 (WP_094058691.1, 196 aa)
- HisB1/GmhB, Histidinol phosphatase, HAD superfamily (COG0241; EC 3.1.3.15): CHH28_RS04450 (WP_094059177.1, 187 aa)
- HisD, Histidinol dehydrogenase (COG0141; EC 1.1.1.23): CHH28_RS08695 (WP_094059942.1, 436 aa)
Not found in this genome: HIS2 (COG1387)

Pathway or system: Histidine biosynthesis.
